L-threonine biosynthesis in Neolentinus lepideus HHB14362 ss-1

Class: Amino-acid biosynthesis. Proteins placed by automatic annotation (unreviewed entries).

Sub-pathway: L-threonine from L-aspartate
Step 2 of 5: aspartate-semialdehyde dehydrogenase (EC 1.2.1.11). Genes: NEOLEDRAFT_1128268 (A0A165VD47)
  L-aspartate 4-semialdehyde + phosphate + NADP(+) = 4-phospho-L-aspartate + NADPH + H(+) [RHEA:24284]
Step 3 of 5: homoserine dehydrogenase (EC 1.1.1.3). Genes: NEOLEDRAFT_1066303 (A0A165SAS6)
  L-homoserine + NADP(+) = L-aspartate 4-semialdehyde + NADPH + H(+) [RHEA:15761]
Step 4 of 5: homoserine kinase (EC 2.7.1.39). Genes: NEOLEDRAFT_1068732 (A0A165RHC2)
  L-homoserine + ATP = O-phospho-L-homoserine + ADP + H(+) [RHEA:13985]

Not placed at a step:
Other members. Genes: NEOLEDRAFT_1119846 (A0A165QDW2)
